Pentose phosphate pathway - Methanobrevibacter intestini G0370_i3
KEGG pathway mine00030
Organism: Methanobrevibacter intestini G0370_i3
The steps and any description are KEGG's general ones. This genome's genes are matched to them by orthology.
Only part of this genome's gene assignments is listed here.
Class: Metabolism > Carbohydrate metabolism

The pentose phosphate pathway is a process of glucose turnover that produces NADPH as reducing equivalents and pentoses as essential parts of nucleotides. There are two different phases in the pathway. One is irreversible oxidative phase in which glucose-6P is converted to ribulose-5P by oxidative decarboxylation, and NADPH is generated. The other is reversible non-oxidative phase in which phosphorylated sugars are interconverted to generate xylulose-5P, ribulose-5P, and ribose-5P. Phosphoribosyl pyrophosphate (PRPP) formed from ribose-5P is an activated compound used in the biosynthesis of histidine and purine/pyrimidine nucleotides. This pathway map also shows the Entner-Doudoroff pathway where 6-P-gluconate is dehydrated and then cleaved into pyruvate and glyceraldehyde-3P.

## Reactions
- D-Ribulose 5-phosphate + Formaldehyde <=> D-arabino-Hex-3-ulose 6-phosphate (R05338, EC 4.1.2.43). Catalysed by 3-hexulose-6-phosphate synthase: ACMC9J_07130.
